A KEGG organism pathway
Organism: Enterobacter soli (Prokaryotes > Bacteria > Enterobacteria > Enterobacter)
The steps and any description are KEGG's general ones. This genome's genes are matched to them by orthology.

Reaction sequence 1
1) L-Glutamate => N-Acetyl-L-glutamate. Acetyl-CoA + L-Glutamate <=> CoA + N-Acetyl-L-glutamate (R00259, EC 2.3.1.1). Catalysed by amino-acid N-acetyltransferase: Entas_3507.
2) N-Acetyl-L-glutamate => N-Acetyl-L-glutamate 5-phosphate. ATP + N-Acetyl-L-glutamate <=> ADP + N-Acetyl-L-glutamate 5-phosphate (R02649, EC 2.7.2.8). Catalysed by acetylglutamate kinase: Entas_4314.
3) N-Acetyl-L-glutamate 5-phosphate => N-Acetyl-L-glutamate 5-semialdehyde. N-Acetyl-L-glutamate 5-semialdehyde + Orthophosphate + NADP+ <=> N-Acetyl-L-glutamate 5-phosphate + NADPH + H+ (R03443, EC 1.2.1.38). Catalysed by N-acetyl-gamma-glutamyl-phosphate reductase: Entas_4315.
4) N-Acetyl-L-glutamate 5-semialdehyde => N-Acetylornithine. N-Acetylornithine + 2-Oxoglutarate <=> N-Acetyl-L-glutamate 5-semialdehyde + L-Glutamate (R02283, EC 2.6.1.11). Catalysed by acetylornithine/N-succinyldiaminopimelate aminotransferase: Entas_4068.
5) N-Acetylornithine => L-Ornithine. N-Acetylornithine + H2O <=> Acetate + L-Ornithine (R00669, EC 3.5.1.16). Catalysed by acetylornithine deacetylase: Entas_4316.

Reaction sequence 2
1) Carbamoyl phosphate + L-Ornithine => L-Citrulline. Carbamoyl phosphate + L-Ornithine <=> Orthophosphate + L-Citrulline (R01398, EC 2.1.3.3). Catalysed by ornithine carbamoyltransferase: Entas_0474, Entas_0478.
2) L-Citrulline + L-Aspartate => N-(L-Arginino)succinate. ATP + L-Citrulline + L-Aspartate <=> AMP + Diphosphate + N-(L-Arginino)succinate (R01954, EC 6.3.4.5). Catalysed by argininosuccinate synthase: Entas_3837.
3) N-(L-Arginino)succinate => L-Arginine + Fumarate. N-(L-Arginino)succinate <=> Fumarate + L-Arginine (R01086, EC 4.3.2.1). Catalysed by argininosuccinate lyase: Entas_4313.

Reaction sequence 3 (genes listed for only part of it)
1) Ammonia => L-Glutamine. ATP + L-Glutamate + Ammonia <=> ADP + Orthophosphate + L-Glutamine (R00253, EC 6.3.1.2). Catalysed by glutamine synthetase: Entas_4401.
2) L-Glutamine => Carbamoyl phosphate. 2 ATP + L-Glutamine + HCO3- + H2O <=> 2 ADP + Orthophosphate + L-Glutamate + Carbamoyl phosphate (R00575, EC 6.3.5.5). Catalysed by carbamoyl-phosphate synthase large subunit: Entas_0640; carbamoyl-phosphate synthase small subunit: Entas_0639.
3) Carbamoyl phosphate => L-Citrulline. Reaction R01398 (Entas_0474, Entas_0478), as in step 1 of reaction sequence 2.
4) L-Citrulline => N-(L-Arginino)succinate. Reaction R01954 (Entas_3837), as in step 2 of reaction sequence 2.
5) N-(L-Arginino)succinate => L-Arginine. Reaction R01086 (Entas_4313), as in step 3 of reaction sequence 2.
6) L-Arginine => CO2 + Ammonia. Reaction R13308. No gene is listed for this step.

Further reactions
N-Acetyl-L-citrulline => L-Citrulline. N-Acetyl-L-citrulline + H2O <=> Acetate + L-Citrulline (R09107, EC 3.5.1.16). Catalysed by acetylornithine deacetylase: Entas_4316.
L-Arginine => L-Ornithine + Urea. L-Arginine + H2O <=> L-Ornithine + Urea (R00551, EC 3.5.3.1). Catalysed by arginase: Entas_0846.
Ammonia <=> Carbamoyl phosphate. ATP + Ammonia + HCO3- <=> ADP + Carbamoyl phosphate + H2O (R00150, EC 2.7.2.2). Catalysed by carbamate kinase: Entas_0475, Entas_3371.
L-Glutamate <=> Ammonia. L-Glutamate + NADP+ + H2O <=> 2-Oxoglutarate + Ammonia + NADPH + H+ (R00248, EC 1.4.1.4). Catalysed by glutamate dehydrogenase (NADP+): Entas_1702.
L-Arginine <=> L-Citrulline. L-Arginine + H2O <=> L-Citrulline + Ammonia (R00552, EC 3.5.3.6). Catalysed by arginine deiminase: Entas_0476.
L-Glutamine => Ammonia. L-Glutamine + H2O <=> L-Glutamate + Ammonia (R00256, EC 3.5.1.2, 6.3.5.5). Catalysed by glutaminase: Entas_2154; carbamoyl-phosphate synthase large subunit: Entas_0640; carbamoyl-phosphate synthase small subunit: Entas_0639.
Urea <=> Urea-1-carboxylate. ATP + Urea + HCO3- <=> ADP + Orthophosphate + Urea-1-carboxylate (R00774, EC 6.3.4.6). Catalysed by urea/guanidine carboxylase: Entas_1995.
Urea-1-carboxylate => CO2. Urea-1-carboxylate + H2O <=> 2 CO2 + 2 Ammonia (R00005, EC 3.5.1.54). Catalysed by allophanate hydrolase: Entas_1996.
Urea => Ammonia + HCO3-. Urea + 2 H2O <=> HCO3- + 2 Ammonia (R13420, EC 3.5.1.5). Catalysed by urease subunit alpha: Entas_3738; urease subunit beta: Entas_3737; urease subunit gamma: Entas_3736.
2-Oxoglutarate => L-Glutamate. L-Alanine + 2-Oxoglutarate <=> Pyruvate + L-Glutamate (R00258, EC 2.6.1.2). Catalysed by alanine-synthesizing transaminase: Entas_3006.
2-Oxoglutarate => L-Glutamate. L-Aspartate + 2-Oxoglutarate <=> Oxaloacetate + L-Glutamate (R00355, EC 2.6.1.1). Catalysed by aspartate aminotransferase: Entas_1435.

Compounds on the reference map, across all species
CO2; Ammonia; L-Glutamate; 2-Oxoglutarate; L-Aspartate; L-Arginine; L-Glutamine; L-Ornithine; Urea; Fumarate; Carbamoyl phosphate; L-Citrulline; N-Acetylornithine; N-Acetyl-L-glutamate; Urea-1-carboxylate; N-Acetyl-L-glutamate 5-semialdehyde; N-(L-Arginino)succinate; N-Acetyl-L-glutamate 5-phosphate; N-Acetyl-L-citrulline; LysW-L-glutamate; LysW-L-glutamyl 5-phosphate; LysW-L-glutamate 5-semialdehyde; LysW-L-ornithine

Name of this pathway: Arginine biosynthesis - Enterobacter soli
KEGG pathway eas00220
Class: Metabolism > Amino acid metabolism

Modules complete in this genome
Ornithine biosynthesis, glutamate => ornithine (M00028)
Arginine biosynthesis, ornithine => arginine (M00844)

Related pathways
Citrate cycle (TCA cycle); Pyrimidine metabolism; Alanine, aspartate and glutamate metabolism; Arginine and proline metabolism; D-Amino acid metabolism; Nitrogen metabolism
